GDP-L-fucose biosynthesis via de novo pathway in Streptomyces marincola

Class: Nucleotide-sugar biosynthesis. Proteins placed by automatic annotation (unreviewed entries).

Sub-pathway: GDP-L-fucose from GDP-alpha-D-mannose
Step 2 of 2: GDP-L-fucose synthase (EC 1.1.1.271). Genes: fcl (CAG99_21845, A0A1W7D203)
  GDP-beta-L-fucose + NADP(+) = GDP-4-dehydro-alpha-D-rhamnose + NADPH + H(+) [RHEA:18885]
